Nucleotide interconversion in Enterococcus faecalis ERR2221315
Subsystem of AGORA2 Enterococcus faecalis ERR2221315, a genome-scale metabolic model of Enterococcus faecalis ERR2221315, version 2.01. It holds 62 reactions and 30 genes.

1. 2,3-Cyclic UMP 3-nucleotidohydrolase (23PDE2), EC 3.1.4.16
   2,3-cyclic UMP(1-) + H2O => 3-UMP(2-) + H+  (cytosol)
   Genes: ERR2221315.contigs.RAST.CDS.963 or ERR2221315.contigs.RAST.CDS.312

2. 2,3-Cyclic CMP 3-nucleotidohydrolase (23PDE4), EC 3.1.4.16
   2,3-Cyclic CMP + H2O => 3-cmp + H+  (cytosol)
   Genes: ERR2221315.contigs.RAST.CDS.963 or ERR2221315.contigs.RAST.CDS.312

3. 2,3-Cyclic AMP 3-nucleotidohydrolase (23PDE7), EC 3.1.4.16
   2,3-Cyclic AMP + H2O => 3-AMP(2-) + H+  (cytosol)
   Genes: ERR2221315.contigs.RAST.CDS.963 or ERR2221315.contigs.RAST.CDS.312

4. 2,3-Cyclic GMP 3-nucleotidohydrolase (23PDE9), EC 3.1.4.16
   2,3-Cyclic GMP + H2O => 3-GMP + H+  (cytosol)
   Genes: ERR2221315.contigs.RAST.CDS.312 or ERR2221315.contigs.RAST.CDS.963

5. Adenylate Kinase (ADK1), EC 2.7.4.3
   AMP + ATP <=> 2 ADP  (cytosol)
   Genes: ERR2221315.contigs.RAST.CDS.832

6. adenylate kinase (Inorganic triphosphate) (ADK2), EC 2.7.4.3
   AMP + triphosphate(5-) <=> ADP + Diphosphate  (cytosol)
   Genes: ERR2221315.contigs.RAST.CDS.832

7. Adenylate Cyclase (ADNCYC), EC 4.6.1.1
   ATP => 3,5-cyclic AMP(1-) + Diphosphate  (cytosol)
   Genes: ERR2221315.contigs.RAST.CDS.1356 or ERR2221315.contigs.RAST.CDS.1356

8. ADPribose Diphosphatase (ADPRDP), EC 3.6.1.13
   ADPribose + H2O => AMP + 2 H+ + alpha-D-Ribose 5-phosphate  (cytosol)
   Genes: ERR2221315.contigs.RAST.CDS.1380

9. 3, 5-Bisphosphate Nucleotidase (BPNT), EC 3.1.3.7, 3.1.3.97
   H2O + adenosine 3,5-bismonophosphate(4-) => AMP + phosphate  (cytosol)

10. ATPcytidine 5-Phosphotransferase (CYTDK1), EC 2.7.1.213, 2.7.1.48
   ATP + Cytidine => ADP + CMP + H+  (cytosol)
   Genes: ERR2221315.contigs.RAST.CDS.464

11. cytidine kinase (GTP) (CYTDK2), EC 2.7.1.213, 2.7.1.48
   Cytidine + GTP => CMP + GDP + H+  (cytosol)
   Genes: ERR2221315.contigs.RAST.CDS.464

12. Cytidylate Kinase (CMP) (CYTK1), EC 2.7.4.14, 2.7.4.25
   ATP + CMP <=> ADP + CDP  (cytosol)
   Genes: ERR2221315.contigs.RAST.CDS.1546

13. Nucleoside-Diphosphate Kinase (ATP:CDP) (NDPK3), EC 2.7.4.6
   ATP + CDP <=> ADP + CTP  (cytosol)
   Genes: ERR2221315.contigs.RAST.CDS.600

14. ribonucleoside-triphosphate reductase (CTP) (RNTR3), EC 1.17.4.2
   CTP + Reduced thioredoxin => dCTP + H2O + Oxidized thioredoxin  (cytosol)
   Genes: ERR2221315.contigs.RAST.CDS.350

15. Nucleoside-Diphosphate Kinase (ATP:dCDP) (NDPK7), EC 2.7.4.6
   ATP + dCDP <=> ADP + dCTP  (cytosol)
   Genes: ERR2221315.contigs.RAST.CDS.600

16. Ribonucleoside-Diphosphate Reductase (CDP) (RNDR3), EC 1.17.4.1
   CDP + Reduced thioredoxin => dCDP + H2O + Oxidized thioredoxin  (cytosol)
   Genes: (ERR2221315.contigs.RAST.CDS.179 or ERR2221315.contigs.RAST.CDS.2229) and ERR2221315.contigs.RAST.CDS.2228 and ERR2221315.contigs.RAST.CDS.2227

17. Cytidylate Kinase (dCMP) (CYTK2), EC 2.7.4.13, 2.7.4.14, 2.7.4.25
   ATP + dCMP <=> ADP + dCDP  (cytosol)
   Genes: ERR2221315.contigs.RAST.CDS.1546

18. Deoxyuridine Kinase (ATP:Deoxyuridine) (DURIK1), EC 2.7.1.145, 2.7.1.21
   ATP + Deoxyuridine => ADP + dUMP + H+  (cytosol)
   Genes: ERR2221315.contigs.RAST.CDS.1251

19. Thymidylate Synthase (TMDS), EC 2.1.1.45
   dUMP + 5,10-Methylenetetrahydrofolate => 7,8-Dihydrofolate + dTMP  (cytosol)
   Genes: ERR2221315.contigs.RAST.CDS.1518

20. DTMP Kinase (DTMPK), EC 2.7.4.12, 2.7.4.13, 2.7.4.9
   ATP + dTMP => ADP + dTDP  (cytosol)
   Genes: ERR2221315.contigs.RAST.CDS.340

21. Nucleoside-Diphosphate Kinase (ATP:dTDP) (NDPK4), EC 2.7.4.6
   ATP + dTDP <=> ADP + dTTP  (cytosol)
   Genes: ERR2221315.contigs.RAST.CDS.600

22. Deoxyuridine Phosphorylase (DURIPP), EC 2.4.2.1, 2.4.2.2, 2.4.2.3, 2.4.2.4
   Deoxyuridine + phosphate <=> 2-Deoxy-D-ribose 1-phosphate + uracil  (cytosol)
   Genes: (ERR2221315.contigs.RAST.CDS.869 or ERR2221315.contigs.RAST.CDS.870) or ERR2221315.contigs.RAST.CDS.886

23. Inosine hydrolase (INSH), EC 3.2.2.8
   H2O + Inosine => Hypoxanthine + D-ribose  (cytosol)
   Genes: ERR2221315.contigs.RAST.CDS.2427

24. hypoxanthine dehydrogenase (HXAND), EC 1.17.1.4
   H2O + Hypoxanthine + NAD+ => H+ + NADH + Xanthine  (cytosol)
   Genes: ERR2221315.contigs.RAST.CDS.1265 or ERR2221315.contigs.RAST.CDS.1265

25. Purine-Nucleoside Phosphorylase (Xanthosine) (PUNP7), EC 2.4.2.-, 2.4.2.1
   phosphate + xanthosine <=> alpha-D-Ribose 1-phosphate + Xanthine  (cytosol)
   Genes: ERR2221315.contigs.RAST.CDS.869 or ERR2221315.contigs.RAST.CDS.870

26. Purine-Nucleoside Phosphorylase (Adenosine) (PUNP1), EC 2.4.2.1
   Adenosine + phosphate <=> Adenine + alpha-D-Ribose 1-phosphate  (cytosol)
   Genes: ERR2221315.contigs.RAST.CDS.869 or ERR2221315.contigs.RAST.CDS.870

27. adenine deaminase (ADD), EC 3.5.4.2
   Adenine + H2O + H+ => Hypoxanthine + Ammonium  (cytosol)
   Genes: ERR2221315.contigs.RAST.CDS.1910

28. Nucleoside-Diphosphate Kinase (ATP:GDP) (NDPK1), EC 2.7.4.6
   ATP + GDP <=> ADP + GTP  (cytosol)
   Genes: ERR2221315.contigs.RAST.CDS.600

29. Nucleoside-Diphosphate Kinase (ATP:UDP) (NDPK2), EC 2.7.4.6
   ATP + UDP <=> ADP + UTP  (cytosol)
   Genes: ERR2221315.contigs.RAST.CDS.600

30. CTP Synthase (NH3) (CTPS1), EC 6.3.4.2
   ATP + Ammonium + UTP => ADP + CTP + 2 H+ + phosphate  (cytosol)
   Genes: ERR2221315.contigs.RAST.CDS.1841

31. UTPcytidine 5-phosphotransferase (CYTDK4), EC 2.7.1.48
   Cytidine + UTP => CMP + H+ + UDP  (cytosol)
   Genes: ERR2221315.contigs.RAST.CDS.464

32. ribonucleoside-triphosphate reductase (UTP) (RNTR4), EC 1.17.4.2
   Reduced thioredoxin + UTP => dUTP + H2O + Oxidized thioredoxin  (cytosol)
   Genes: ERR2221315.contigs.RAST.CDS.350

33. Nucleoside-Diphosphate Kinase (ATP:dUDP) (NDPK6), EC 2.7.4.6
   ATP + dUDP <=> ADP + dUTP  (cytosol)
   Genes: ERR2221315.contigs.RAST.CDS.600

34. 5-Nucleotidase (AMP) (NTD7), EC 3.1.3.5
   AMP + H2O => Adenosine + phosphate  (cytosol)
   Genes: ERR2221315.contigs.RAST.CDS.963

35. Ribonucleoside-Diphosphate Reductase (ADP) (RNDR1), EC 1.17.4.1
   ADP + Reduced thioredoxin => dADP + H2O + Oxidized thioredoxin  (cytosol)
   Genes: (ERR2221315.contigs.RAST.CDS.179 or ERR2221315.contigs.RAST.CDS.2229) and ERR2221315.contigs.RAST.CDS.2227 and ERR2221315.contigs.RAST.CDS.2228

36. guanylate kinase (GMPdATP) (GK2), EC 2.7.4.8
   dATP + GMP <=> dADP + GDP  (cytosol)
   Genes: ERR2221315.contigs.RAST.CDS.1140 or ERR2221315.contigs.RAST.CDS.1289

37. Nucleoside-Diphosphate Kinase (ATP:dADP) (NDPK8), EC 2.7.4.6
   ATP + dADP <=> ADP + dATP  (cytosol)
   Genes: ERR2221315.contigs.RAST.CDS.600

38. ATP:AMP Phosphotransferase Ec:2.7.4.11 (r0345)
   ATP + dAMP(2-) <=> ADP + dADP  (cytosol)
   Genes: ERR2221315.contigs.RAST.CDS.832

39. Ribonucleoside-Diphosphate Reductase (GDP) (RNDR2), EC 1.17.4.1
   GDP + Reduced thioredoxin => dGDP + H2O + Oxidized thioredoxin  (cytosol)
   Genes: ERR2221315.contigs.RAST.CDS.2227 and ERR2221315.contigs.RAST.CDS.2228 and (ERR2221315.contigs.RAST.CDS.179 or ERR2221315.contigs.RAST.CDS.2229)

40. Deoxyguanylate Kinase (dGMP:ATP) (DGK1), EC 2.7.4.12, 2.7.4.13, 2.7.4.8
   ATP + dGMP <=> ADP + dGDP  (cytosol)
   Genes: ERR2221315.contigs.RAST.CDS.1140 or ERR2221315.contigs.RAST.CDS.1289

41. Nucleoside-Diphosphate Kinase (ATP:dGDP) (NDPK5), EC 2.7.4.6
   ATP + dGDP <=> ADP + dGTP  (cytosol)
   Genes: ERR2221315.contigs.RAST.CDS.600

42. Ribonucleoside-Diphosphate Reductase (UDP) (RNDR4), EC 1.17.4.1
   Reduced thioredoxin + UDP => dUDP + H2O + Oxidized thioredoxin  (cytosol)
   Genes: (ERR2221315.contigs.RAST.CDS.179 or ERR2221315.contigs.RAST.CDS.2229) and ERR2221315.contigs.RAST.CDS.2228 and ERR2221315.contigs.RAST.CDS.2227

43. ribonucleoside-triphosphate reductase (ATP) (RNTR1), EC 1.17.4.2
   ATP + Reduced thioredoxin => dATP + H2O + Oxidized thioredoxin  (cytosol)
   Genes: ERR2221315.contigs.RAST.CDS.350

44. ribonucleoside-triphosphate reductase (GTP) (RNTR2), EC 1.17.4.2
   GTP + Reduced thioredoxin => dGTP + H2O + Oxidized thioredoxin  (cytosol)
   Genes: ERR2221315.contigs.RAST.CDS.350

45. Thymidine Kinase (ATP:Thymidine) (TMDK1), EC 2.7.1.145, 2.7.1.21
   ATP + Thymidine => ADP + dTMP + H+  (cytosol)
   Genes: ERR2221315.contigs.RAST.CDS.1251

46. uridylate kinase (UMP) (URIDK1), EC 2.7.4.22
   ATP + UMP => ADP + UDP  (cytosol)

47. Adenylosuccinate Synthase (ADSS), EC 6.3.4.4
   L-aspartate + GTP + IMP => N6-(1,2-Dicarboxyethyl)-AMP + GDP + 2 H+ + phosphate  (cytosol)
   Genes: ERR2221315.contigs.RAST.CDS.1764

48. ITPcytidine 5-phosphotransferase (CYTDK3), EC 2.7.4.14
   Cytidine + ITP(3-) => CMP + H+ + IDP(3-)  (cytosol)
   Genes: ERR2221315.contigs.RAST.CDS.1546

49. Nucleoside-Diphosphate Kinase (ATP:IDP) (NDPK9), EC 2.7.4.6
   ATP + IDP(3-) <=> ADP + ITP(3-)  (cytosol)
   Genes: ERR2221315.contigs.RAST.CDS.600

50. Deoxyadenosine Deaminase (DADA), EC 3.5.4.4
   2-deoxyadenosine + H2O + H+ => Deoxyinosine + Ammonium  (cytosol)
   Genes: ERR2221315.contigs.RAST.CDS.888

51. Deoxyadenosine Kinase (DADNK), EC 2.7.1.145, 2.7.1.74, 2.7.1.76
   ATP + 2-deoxyadenosine => ADP + dAMP(2-) + H+  (cytosol)
   Genes: ERR2221315.contigs.RAST.CDS.1644 and ERR2221315.contigs.RAST.CDS.1644

52. 5-Nucleotidase (dAMP) (NTD6), EC 3.1.3.5, 3.1.3.89
   dAMP(2-) + H2O => 2-deoxyadenosine + phosphate  (cytosol)
   Genes: ERR2221315.contigs.RAST.CDS.963

53. Guanylate Kinase (GMP:ATP) (GK1), EC 2.7.4.8
   ATP + GMP <=> ADP + GDP  (cytosol)
   Genes: ERR2221315.contigs.RAST.CDS.1140 or ERR2221315.contigs.RAST.CDS.1289

54. GMP Reductase (GMPR), EC 1.7.1.7
   GMP + 2 H+ + NADPH => IMP + NADP+ + Ammonium  (cytosol)
   Genes: ERR2221315.contigs.RAST.CDS.2342

55. IMP Dehydrogenase (IMPD), EC 1.1.1.205
   H2O + IMP + NAD+ => H+ + NADH + Xanthosine 5-phosphate  (cytosol)
   Genes: ERR2221315.contigs.RAST.CDS.1681

56. GMP Synthase (GMPS2), EC 6.3.5.2
   ATP + L-glutamine + H2O + Xanthosine 5-phosphate => AMP + L-glutamate + GMP + 2 H+ + Diphosphate  (cytosol)

57. 5-Nucleotidase (GMP) (NTD9), EC 3.1.3.5
   GMP + H2O => Guanosine + phosphate  (cytosol)
   Genes: ERR2221315.contigs.RAST.CDS.963

58. Guanosine ribohydrolase (GNNUC), EC 3.2.2.1
   Guanosine + H2O => Guanine + D-ribose  (cytosol)
   Genes: ERR2221315.contigs.RAST.CDS.2427

59. 5-Nucleotidase (XMP) (NTD10), EC 3.1.3.5
   H2O + Xanthosine 5-phosphate => phosphate + xanthosine  (cytosol)
   Genes: ERR2221315.contigs.RAST.CDS.963

60. Xanthosine hydrolase (XTSNH), EC 3.2.2.8
   H2O + xanthosine => D-ribose + Xanthine  (cytosol)
   Genes: ERR2221315.contigs.RAST.CDS.2427

61. 5-Nucleotidase (dGMP) (NTD8), EC 3.1.3.5, 3.1.3.89
   dGMP + H2O => Deoxyguanosine + phosphate  (cytosol)
   Genes: ERR2221315.contigs.RAST.CDS.963

62. ATP:Deoxyguanosine 5-Phosphotransferase (r0456), EC 2.7.1.113
   ATP + Deoxyguanosine => ADP + dGMP + H+  (cytosol)
   Genes: ERR2221315.contigs.RAST.CDS.1644 and ERR2221315.contigs.RAST.CDS.1644